Pathway: Glyoxylate and dicarboxylate metabolism - Thioalkalivibrio paradoxus
KEGG pathway tti00630
Organism: Thioalkalivibrio paradoxus (Prokaryotes > Bacteria > other Gammaproteobacteria > Thioalkalivibrio)
The steps and any description are KEGG's general ones. This genome's genes are matched to them by orthology.
Class: Metabolism > Carbohydrate metabolism

Glyoxylate cycle (module M00012, complete in this genome):
(1) Acetyl-CoA + Oxaloacetate <=> Citrate. Citrate + CoA <=> Acetyl-CoA + H2O + Oxaloacetate (R00351, EC 2.3.3.1). Catalysed by citrate synthase: gltA (THITH_09715).
(2) Citrate <=> cis-Aconitate. Citrate <=> cis-Aconitate + H2O (R01325, EC 4.2.1.3). Catalysed by aconitate hydratase A / 2-methylisocitrate dehydratase: THITH_08790.
(3) cis-Aconitate <=> Isocitrate. Isocitrate <=> cis-Aconitate + H2O (R01900, EC 4.2.1.3). Catalysed by aconitate hydratase A / 2-methylisocitrate dehydratase: THITH_08790.
(4) Isocitrate => Glyoxylate. Isocitrate <=> Succinate + Glyoxylate (R00479, EC 4.1.3.1). Catalysed by isocitrate/methylisocitrate lyase: THITH_06110.
(5) Acetyl-CoA + Glyoxylate <=> (S)-Malate. (S)-Malate + CoA <=> Acetyl-CoA + H2O + Glyoxylate (R00472, EC 2.3.3.9). Catalysed by malate synthase: THITH_06140.
(6) (S)-Malate <=> Oxaloacetate. (S)-Malate + NAD+ <=> Oxaloacetate + NADH + H+ (R00342, EC 1.1.1.37). Catalysed by malate dehydrogenase: THITH_16370.

Further reactions:
  Acetyl-CoA => Acetoacetyl-CoA. 2 Acetyl-CoA <=> CoA + Acetoacetyl-CoA (R00238, EC 2.3.1.9). Catalysed by acetyl-CoA C-acetyltransferase: THITH_07015, THITH_10655.
  Acetoacetyl-CoA => (R)-3-Hydroxybutanoyl-CoA. (R)-3-Hydroxybutanoyl-CoA + NADP+ <=> Acetoacetyl-CoA + NADPH + H+ (R01977, EC 1.1.1.36). Catalysed by acetoacetyl-CoA reductase: THITH_10670.
  D-Ribulose 1,5-bisphosphate => 2-Phosphoglycolate + 3-Phospho-D-glycerate. D-Ribulose 1,5-bisphosphate + Oxygen <=> 3-Phospho-D-glycerate + 2-Phosphoglycolate (R03140, EC 4.1.1.39). Catalysed by ribulose-bisphosphate carboxylase large chain: rbcL (THITH_12370); ribulose-bisphosphate carboxylase small chain: THITH_12365.
  2-Phosphoglycolate => Glycolate. 2-Phosphoglycolate + H2O <=> Glycolate + Orthophosphate (R01334, EC 3.1.3.18). Catalysed by phosphoglycolate phosphatase: THITH_07865, THITH_15880.
  Glycolate + Oxygen <=> Glyoxylate + Hydrogen peroxide (R00475, EC 1.1.3.15). Catalysed by glycolate dehydrogenase FAD-linked subunit: THITH_06155; glycolate dehydrogenase FAD-binding subunit: glcE (THITH_06150); glycolate dehydrogenase iron-sulfur subunit: glcF (THITH_06145), THITH_15825.
  Glyoxylate + L-Glutamate => 2-Oxoglutarate + Glycine. Glycine + 2-Oxoglutarate <=> Glyoxylate + L-Glutamate (R00372, EC 2.6.1.44). Catalysed by alanine-glyoxylate transaminase / serine-glyoxylate transaminase / serine-pyruvate transaminase: THITH_05075.
  Glyoxylate => Glycine. L-Alanine + Glyoxylate <=> Pyruvate + Glycine (R00369, EC 2.6.1.44). Catalysed by alanine-glyoxylate transaminase / serine-glyoxylate transaminase / serine-pyruvate transaminase: THITH_05075.
  Glycine => L-Serine. 5,10-Methylenetetrahydrofolate + Glycine + H2O <=> Tetrahydrofolate + L-Serine (R00945, EC 2.1.2.1). Catalysed by glycine hydroxymethyltransferase: glyA (THITH_05105).
  L-Serine + Glyoxylate <=> Hydroxypyruvate + Glycine (R00588, EC 2.6.1.45). Catalysed by alanine-glyoxylate transaminase / serine-glyoxylate transaminase / serine-pyruvate transaminase: THITH_05075.
  Hydroxypyruvate => D-Glycerate. D-Glycerate + NAD+ <=> Hydroxypyruvate + NADH + H+ (R01388, EC 1.1.1.29). Catalysed by glycerate dehydrogenase: THITH_06615.
  Glycine => Ammonia. Glycine + Tetrahydrofolate + NAD+ <=> 5,10-Methylenetetrahydrofolate + Ammonia + CO2 + NADH + H+ (R01221, EC 1.4.1.27). Catalysed by glycine cleavage system P protein (glycine dehydrogenase) subunit 1: THITH_11400; glycine cleavage system P protein (glycine dehydrogenase) subunit 2: THITH_11395; dihydrolipoyl dehydrogenase: THITH_14740; glycine cleavage system T protein (aminomethyltransferase): gcvT (THITH_11410); glycine cleavage system H protein: THITH_03595, THITH_11405.
  Formate <=> CO2. Formate + NAD+ <=> H+ + CO2 + NADH (R00519, EC 1.17.1.9). Catalysed by formate dehydrogenase major subunit: THITH_02110, THITH_11665, THITH_11670; formate dehydrogenase iron-sulfur subunit: THITH_02105, THITH_11675; formate dehydrogenase subunit gamma: THITH_02095, THITH_11680.
  Glycolate => Glyoxylate. Glycolate + Acceptor <=> Glyoxylate + Reduced acceptor (R00476, EC 1.1.99.14). Catalysed by glycolate dehydrogenase FAD-linked subunit: THITH_06155; glycolate dehydrogenase FAD-binding subunit: glcE; glycolate dehydrogenase iron-sulfur subunit: glcF, THITH_15825.
  Glycolate <=> Glyoxylate. Glycolate + NAD+ <=> Glyoxylate + NADH + H+ (R00717, EC 1.1.1.29). Catalysed by glycerate dehydrogenase: THITH_06615.
  L-Glutamate => L-Glutamine. ATP + L-Glutamate + Ammonia <=> ADP + Orthophosphate + L-Glutamine (R00253, EC 6.3.1.2). Catalysed by glutamine synthetase: glnA (THITH_01270).
  L-Glutamine + 2-Oxoglutarate => L-Glutamate. 2 L-Glutamate + 2 Oxidized ferredoxin <=> L-Glutamine + 2-Oxoglutarate + 2 Reduced ferredoxin + 2 H+ (R00021, EC 1.4.7.1). Catalysed by glutamate synthase (ferredoxin): THITH_08955.
  D-Glycerate <=> 2-Hydroxy-3-oxopropanoate. D-Glycerate + NAD+ <=> 2-Hydroxy-3-oxopropanoate + NADH + H+ (R01745, EC 1.1.1.60). Catalysed by 2-hydroxy-3-oxopropionate reductase: THITH_07250.
  D-Glycerate <=> 2-Hydroxy-3-oxopropanoate. D-Glycerate + NADP+ <=> 2-Hydroxy-3-oxopropanoate + NADPH + H+ (R01747, EC 1.1.1.60). Catalysed by 2-hydroxy-3-oxopropionate reductase: THITH_07250.
  Acetate => Acetyl-CoA. ATP + Acetate + CoA <=> AMP + Diphosphate + Acetyl-CoA (R00235, EC 6.2.1.1). Catalysed by acetyl-CoA synthetase: THITH_12860.
  N-Formylderivatives => Formate. 10-Formyltetrahydrofolate + H2O <=> Formate + Tetrahydrofolate (R00944, EC 3.5.1.10). Catalysed by formyltetrahydrofolate deformylase: THITH_10640.

Modules complete in this genome:
  Glyoxylate cycle (M00012)
  Glycine cleavage system (M00621)
